Organism: Chenopodium quinoa
Source: MapMan bin assignment (PLAZA 5.0)

Component EXO70 (24):
- AUR62001448
- AUR62001851
- AUR62005676
- AUR62009644
- AUR62009917
- AUR62015976
- AUR62025937
- AUR62028879
- AUR62028881
- AUR62029621
- AUR62034173
- LOC110684154 (exocyst complex component EXO70B1-like)
- LOC110687984 (exocyst complex component EXO70A1-like)
- LOC110688507 (exocyst complex component EXO70B1-like)
- LOC110698371 (exocyst complex component EXO70A1-like)
- LOC110700708 (exocyst complex component EXO70E2-like)
- LOC110711499 (exocyst complex component EXO70B1-like)
- LOC110720289 (exocyst complex component EXO70A1-like)
- LOC110721340 (exocyst complex component EXO70A1-like)
- LOC110726336 (exocyst complex component EXO70E2-like)
- LOC110726728 (exocyst complex component EXO70A1-like)
- LOC110730670 (exocyst complex component EXO70E2-like)
- LOC110735106 (exocyst complex component EXO70E2-like)
- LOC110738525 (exocyst complex component EXO70A1-like)

Component SEC3 (2):
LOC110739881, AUR62042151

Component SEC5 (2):
AUR62026715 LOC110725868

Component SEC6 (3):
- AUR62027529
- AUR62030227
- AUR62027528

Component SEC8 (2):
- LOC110721605 (exocyst complex component SEC8-like)
- LOC110720441 (exocyst complex component SEC8-like)

Component SEC10 (2):
- AUR62036376
- LOC110733852 (exocyst complex component SEC10b-like)

Component SEC15 (5):
- AUR62025560
- AUR62044269
- LOC110710558 (exocyst complex component SEC15A-like)
- LOC110711640 (exocyst complex component SEC15A-like)
- LOC110727919 (exocyst complex component SEC15B-like)

Component EXO84 (6):
- LOC110687996 (exocyst complex component EXO84B-like)
- LOC110712122 (exocyst complex component EXO84C-like)
- LOC110740297 (exocyst complex component EXO84C-like)
- LOC110726675 (exocyst complex component EXO84B-like)
- AUR62026297
- AUR62026491

MapMan bin: Vesicle trafficking > exocytic trafficking > Exocyst complex
Identifier: 22.5.1
Parent bin: Vesicle trafficking > exocytic trafficking
Child terms with annotated genes: Vesicle trafficking > exocytic trafficking > Exocyst complex > component EXO70 (24); Vesicle trafficking > exocytic trafficking > Exocyst complex > component SEC3 (2); Vesicle trafficking > exocytic trafficking > Exocyst complex > component SEC5 (2); Vesicle trafficking > exocytic trafficking > Exocyst complex > component SEC6 (3); Vesicle trafficking > exocytic trafficking > Exocyst complex > component SEC8 (2); Vesicle trafficking > exocytic trafficking > Exocyst complex > component SEC10 (2); Vesicle trafficking > exocytic trafficking > Exocyst complex > component SEC15 (5); Vesicle trafficking > exocytic trafficking > Exocyst complex > component EXO84 (6)
